Biosynthesis of various plant secondary metabolites - Methanothermobacter marburgensis
KEGG pathway mmg00999
Organism: Methanothermobacter marburgensis (Prokaryotes > Archaea > Methanobacteriota > Methanothermobacter)
Genes are placed on KEGG's reference pathway by orthology. The organism may not use every step.
Class: Metabolism > Biosynthesis of other secondary metabolites

## Reactions
- L-Methionine => S-Adenosyl-L-methionine. Orthophosphate + Diphosphate + S-Adenosyl-L-methionine <=> ATP + L-Methionine + H2O (R00177, EC 2.5.1.6). Catalysed by S-adenosylmethionine synthetase: metK (MTBMA_c17630).
- 3-Dehydroshikimate => 3,5-Dehydroshikimate. 3-Dehydroshikimate + NADP+ <=> 3,5-Dehydroshikimate + NADPH + H+ (R12885, EC 1.1.1.25). Catalysed by shikimate dehydrogenase: aroE (MTBMA_c06920).
